Protein modification > glycosylation > N-linked glycosylation > dolichol-phosphate biosynthesis
Triticum turgidum, MapMan bin assignment (PLAZA 5.0)

Identifier: 18.1.1.1
Parent bin: Protein modification > glycosylation > N-linked glycosylation
Child terms with annotated genes: Protein modification > glycosylation > N-linked glycosylation > dolichol-phosphate biosynthesis > polyprenol reductase (PPRD) (2); Protein modification > glycosylation > N-linked glycosylation > dolichol-phosphate biosynthesis > dehydro-dolichyl diphosphate synthase (DPS) (5); Protein modification > glycosylation > N-linked glycosylation > dolichol-phosphate biosynthesis > cis-prenyltransferase (LEW1) (3); Protein modification > glycosylation > N-linked glycosylation > dolichol-phosphate biosynthesis > dolichol kinase (DOK) (2)

Protein modification > glycosylation > N-linked glycosylation > dolichol-phosphate biosynthesis > polyprenol reductase (PPRD) (2):
TRITD2Av1G234970, TRITD2Bv1G196960

Protein modification > glycosylation > N-linked glycosylation > dolichol-phosphate biosynthesis > dehydro-dolichyl diphosphate synthase (DPS) (5):
TRITD5Av1G250000, TRITD4Bv1G203520, TRITD3Av1G221210, TRITD3Bv1G208620, TRITD5Av1G254750

Protein modification > glycosylation > N-linked glycosylation > dolichol-phosphate biosynthesis > cis-prenyltransferase (LEW1) (3):
TRITD4Av1G015540, TRITD4Bv1G157150, TRITD6Bv1G073290

Protein modification > glycosylation > N-linked glycosylation > dolichol-phosphate biosynthesis > dolichol kinase (DOK) (2):
TRITD6Av1G036460 TRITD6Bv1G049510
